MapMan bin: Protein biosynthesis > ribosome biogenesis > large ribosomal subunit (LSU) > LSU proteome > component RPL13
Species: Medicago truncatula
Database: MapMan bin assignment (PLAZA 5.0)
Identifier: 17.1.2.1.13
Parent bin: Protein biosynthesis > ribosome biogenesis > large ribosomal subunit (LSU) > LSU proteome

Genes assigned to this bin (3):
- Medtr1g022165
- Medtr5g026750
- Medtr7g111590
